Organism: Rubripirellula lacrimiformis. Proteins placed by automatic annotation (unreviewed entries).

Member: UDP-N-acetylmuramate dehydrogenase (EC 1.3.1.98). Genes: murB (K227x_51950, A0A517NI15)
  UDP-N-acetyl-alpha-D-muramate + NADP(+) = UDP-N-acetyl-3-O-(1-carboxyvinyl)-alpha-D-glucosamine + NADPH + H(+) [RHEA:12248]
Other members. Genes: K227x_47940 (A0A517NGY0)

Pathway: peptidoglycan biosynthesis (cell wall biogenesis) in Rubripirellula lacrimiformis.
